L-methionine biosynthesis via salvage pathway in Desulfotignum phosphitoxidans DSM 13687

Class: Amino-acid biosynthesis. Proteins placed by automatic annotation (unreviewed entries).

Sub-pathway: L-methionine from S-methyl-5-thio-alpha-D-ribose 1-phosphate
Step 1 of 6: S-methyl-5-thioribose-1-phosphate isomerase (EC 5.3.1.23). Genes: mtnA (Dpo_14c00540, S0FS82)
  5-(methylsulfanyl)-alpha-D-ribose 1-phosphate = 5-(methylsulfanyl)-D-ribulose 1-phosphate [RHEA:19989]
